Photobacterium_phosphoreum_MAG_03_testmultiplegenomes (TheMEMOLab/SalmonMicrobialGenomeAtlas_SMGA): Carbon fixation in photosynthetic organisms
Organism: Photobacterium phosphoreum
3 reactions and 5 genes.
The model file names no subsystems; reactions are grouped by the subsystem or pathway that their identifiers have in BiGG, VMH, KEGG or MetaCyc, so a group may be only a fragment of its pathway.

- D-Fructose 6-phosphate + Glyceraldehyde 3-phosphate <=> D-Erythrose 4-phosphate + D-Xylulose 5-phosphate in the cytosol. D Fructose 6 phosphate D glyceraldehyde 3 phosphate glycolaldehyde transferase (EC 2.2.1.1), encoded by Photobacterium_phosphoreum_MAG_03__testmultiplegenomes.RAST.CDS.1061 or Photobacterium_phosphoreum_MAG_03__testmultiplegenomes.RAST.CDS.802.
- Sedoheptulose 1,7-bisphosphate <=> Dihydroxyacetone phosphate + D-Erythrose 4-phosphate in the cytosol. Sedoheptulose 1 7 bisphosphate D glyceraldehyde 3 phosphate lyase (EC 4.1.2.-, 4.1.2.13), encoded by Photobacterium_phosphoreum_MAG_03__testmultiplegenomes.RAST.CDS.1656 or Photobacterium_phosphoreum_MAG_03__testmultiplegenomes.RAST.CDS.3847.
- ATP + D-Ribulose 5-phosphate => H+ + ADP + D-Ribulose 1,5-bisphosphate in the cytosol. ATP D ribulose 5 phosphate 1 phosphotransferase (EC 2.7.1.19), encoded by Photobacterium_phosphoreum_MAG_03__testmultiplegenomes.RAST.CDS.4802.